One subsystem of 1380685.3 (emmamglass/ProbioticsAndWomensHealth), a genome-scale metabolic model of Kroppenstedtia pulmonis: 3 reactions and 2 genes.
The model file names no subsystems; reactions are grouped by the subsystem or pathway that their identifiers have in BiGG, VMH, KEGG or MetaCyc, so a group may be only a fragment of its pathway.
Identifiers like efq:DR75_2149 are KEGG genes, often of other species, which seem to stand in for this genome's matching genes.

1. 2-phenyl-1,3-propanediol monocarbamate:NAD+ oxidoreductase, EC 1.1.1.1
   2-Phenyl-1,3-propanediol monocarbamate + NAD <=> 3-Carbamoyl-2-phenylpropionaldehyde + NADH + H+  (cytosol)
   Genes: efq:DR75_2149 or kpul:GXN76_04650

2. 4-hydroxy-5-phenyltetrahydro-1,3-oxazin-2-one:NAD+ oxidoreductase, EC 1.1.1.1
   4-Hydroxy-5-phenyltetrahydro-1,3-oxazin-2-one + NAD => 5-Phenyl-1,3-oxazinane-2,4-dione + NADH + H+  (cytosol)
   Genes: efq:DR75_2149 or kpul:GXN76_04650

3. alcophosphamide:NAD+ oxidoreductase, EC 1.1.1.1
   Aldophosphamide + NADH + H+ <=> Alcophosphamide + NAD  (cytosol)
   Genes: efq:DR75_2149 or kpul:GXN76_04650

Genes: efq:DR75_2149, kpul:GXN76_04650

Subsystem: Drug metabolism - cytochrome P450